A KEGG organism pathway
Organism: Python bivittatus (Burmese python) (Eukaryotes > Animals > Reptiles > Squamata)
Derived from the reference map by orthology, which does not show that the pathway is active here.

[Interactions and regulation (reference wiring, genes placed by orthology)]
  RPTOR binds MTOR.
  MTOR binds MLST8.
  The complex of RPTOR + MTOR + MLST8 inhibits the complex of ULK2 + ATG13 + ATG101 by phosphorylation.
  The complex of RPTOR + MTOR + MLST8 activates IGBP1.
  IGBP1 activates PPP2CA/PPP2CB.
  PPP2CA/PPP2CB inhibits the complex of ULK2 + ATG13 + ATG101 by dephosphorylation.
  ULK2 activates ATG13.
  ATG13 binds ATG101.
  PIK3C3 activates 1-Phosphatidyl-D-myo-inositol by phosphorylation.
  ATG10 activates ATG12.
  ATG5 binds ATG12.
  ATG16L1 binds the complex of ATG12 + ATG5.
  The complex of ATG16L1 + ATG12 + ATG5 indirectly activates GABARAPL2/103057849 [GABARAP].
  The complex of ATG16L1 + ATG12 + ATG5 activates ATG3.
  ATG3 activates GABARAPL2/103057849 [GABARAP].
  ATG4C group (ATG4C, ATG4A, ATG4D, ATG4B) activates GABARAPL2/103057849 [GABARAP].
  ATG4C group inhibits the complex of GABARAPL2/103057849 [GABARAP] + Phosphatidylethanolamine.
  ATG7 activates ATG12 and GABARAPL2/103057849 [GABARAP].

[Genes]
  PIK3C3 (103052307): phosphatidylinositol 3-kinase catalytic subunit type 3 [K00914; EC 2.7.1.137]
  PPP2CA (103051395): serine/threonine-protein phosphatase 2A catalytic subunit alpha isoform [K04382; EC 3.1.3.16]
  PPP2CB (103064597): serine/threonine-protein phosphatase 2A catalytic subunit beta isoform [K04382; EC 3.1.3.16]
  MTOR (103053332): serine/threonine-protein kinase mTOR isoform X3 [K07203; EC 2.7.11.1]
  RPTOR (103048711): regulatory-associated protein of mTOR [K07204]
  MLST8 (103062646): target of rapamycin complex subunit LST8 [K08266]
  ULK2 (103061964): serine/threonine-protein kinase ULK2 isoform X1 [K08269; EC 2.7.11.1]
  ATG13 (103064179): autophagy-related protein 13 isoform X1 [K08331]
  PIK3R4 (103065413): phosphoinositide 3-kinase regulatory subunit 4 [K08333; EC 2.7.11.1]
  BECN1 (103048087): beclin-1 [K08334]
  ATG12 (103056278): ubiquitin-like protein ATG12 [K08336]
  ATG7 (103054015): ubiquitin-like modifier-activating enzyme ATG7 [K08337]
  ATG5 (103063575): autophagy protein 5 [K08339]
  103057849: gamma-aminobutyric acid receptor-associated protein-like 1 [K08341]
  GABARAPL2 (103061483): gamma-aminobutyric acid receptor-associated protein-like 2 [K08341]
  ATG4C (103053271): cysteine protease ATG4C [K08342; EC 3.4.22.-]
  ATG4A (103056317): cysteine protease ATG4A isoform X1 [K08342; EC 3.4.22.-]
  ATG4D (103059663): cysteine protease ATG4D isoform X1 [K08342; EC 3.4.22.-]
  ATG4B (103062489): cysteine protease ATG4B-like [K08342; EC 3.4.22.-]
  ATG3 (103062867): ubiquitin-like-conjugating enzyme ATG3 [K08343]
  IGBP1 (103051842): immunoglobulin-binding protein 1 [K17606]
  ATG10 (103053383): ubiquitin-like-conjugating enzyme ATG10 [K17888]
  ATG16L1 (103048124): autophagy-related protein 16-1 [K17890]
  ATG2B (103052314): autophagy-related protein 2 homolog B isoform X2 [K17906]
  103059711: autophagy-related protein 2 homolog A [K17906]
  ATG2A (103063297): autophagy-related protein 2 homolog A [K17906]
  ATG9A (103051384): autophagy-related protein 9A [K17907]
  ATG9B (103054704): autophagy-related protein 9A-like [K17907]
  WIPI1 (103057870): WD repeat domain phosphoinositide-interacting protein 1 isoform X1 [K17908]
  WIPI2 (103065993): WD repeat domain phosphoinositide-interacting protein 2 [K17908]
  ATG101 (103052749): autophagy-related protein 101 [K19730]

This pathway is Autophagy - other - Python bivittatus (Burmese python).
KEGG pathway pbi04136
Class: Cellular Processes > Transport and catabolism
